Treponema pallidum UAB501
=========================

Carbohydrate-active enzymes of this genome, by CAZy family (locus or protein name [GenBank protein]).
Taxonomy ID: 160
Lineage: cellular organisms; Bacteria; Pseudomonadati; Spirochaetota; Spirochaetia; Treponematales; Treponemataceae; Treponema
Glycoside Hydrolases (GH) in 5 proteins; GlycosylTransferases (GT) in 5 proteins; Carbohydrate-Binding Modules (CBM) in 7 proteins

GH23
  KEB17_00210 [QUK38147.1]
GH23+CBM50+CBM50
  KEB17_03115 [QUK37749.1]
GH57
  KEB17_00760 [QUK38243.1]
  KEB17_01780 [QUK38413.1]
GH63
  KEB17_04620 [QUK38014.1]
GT26
  KEB17_01410 [QUK38350.1]
GT28
  KEB17_02605 (MurG) [QUK38554.1]
GT51
  KEB17_03540 [QUK37820.1]
GT119
  KEB17_02485 (RodA) [QUK38537.1]
  KEB17_01925 (FtsW) [QUK38439.1]
CBM50
  KEB17_03545 [QUK38611.1]
  KEB17_00800 [QUK38251.1]
  KEB17_00205 [QUK38146.1]
  KEB17_01315 [QUK38335.1]
CBM50+CBM50
  KEB17_04300 [QUK37959.1]
  KEB17_02200 [QUK38489.1]